Organism: Tetrapyrgos nigripes. Proteins placed by automatic annotation (unreviewed entries).

Sub-pathway: GMP from XMP (L-Gln route)
Step 1 of 1: GMP synthase (glutamine-hydrolyzing) (EC 6.3.5.2). Genes: D9758_001808 (A0A8H5GTN0)
  XMP + L-glutamine + ATP + H2O = GMP + L-glutamate + AMP + diphosphate + 2 H(+) [RHEA:11680]

Pathway: GMP biosynthesis (purine metabolism) in Tetrapyrgos nigripes.
